L-methionine biosynthesis via de novo pathway in Glossina austeni

Class: Amino-acid biosynthesis. Proteins placed by automatic annotation (unreviewed entries).

Sub-pathway: L-homoserine from L-aspartate
Step 1 of 3: aspartate kinase (EC 2.7.2.4). Genes: GAUT039694 (A0A1A9VK98)
  L-aspartate + ATP = 4-phospho-L-aspartate + ADP [RHEA:23776]
Step 2 of 3: aspartate-semialdehyde dehydrogenase (EC 1.2.1.11). Genes: GAUT039553 (A0A1A9VJW6)
  L-aspartate 4-semialdehyde + phosphate + NADP(+) = 4-phospho-L-aspartate + NADPH + H(+) [RHEA:24284]

Not placed at a step:
Other members. Genes: GAUT007993 (A0A1A9UL33)
